Organism: Triticum aestivum
Source: MapMan bin assignment (PLAZA 5.0)

Genes assigned to this bin (3):
- LOC123145697 (THO complex subunit 5A)
- LOC123128578 (THO complex subunit 5A)
- LOC123138448 (THO complex subunit 5A)

MapMan bin: RNA processing > messenger ribonucleoparticle (mRNP) export > TREX/THO mRNP trafficking complex > THO subcomplex > component THOC5
Identifier: 16.10.1.1.4
Parent bin: RNA processing > messenger ribonucleoparticle (mRNP) export > TREX/THO mRNP trafficking complex > THO subcomplex
